IMP biosynthesis via de novo pathway in Actinomadura mexicana

Class: Purine metabolism. Proteins placed by automatic annotation (unreviewed entries).

Sub-pathway: IMP from 5-formamido-1-(5-phospho-D-ribosyl)imidazole-4-carboxamide
Step 1 of 1: IMP cyclohydrolase (EC 3.5.4.10); phosphoribosylaminoimidazolecarboxamide formyltransferase (EC 2.1.2.3). Genes: purH (SAMN06265355_11283, A0A239CAD1)
  IMP + H2O = 5-formamido-1-(5-phospho-D-ribosyl)imidazole-4-carboxamide [RHEA:18445]
  (6R)-10-formyltetrahydrofolate + 5-amino-1-(5-phospho-beta-D-ribosyl)imidazole-4-carboxamide = 5-formamido-1-(5-phospho-D-ribosyl)imidazole-4-carboxamide + (6S)-5,6,7,8-tetrahydrofolate [RHEA:22192]

Sub-pathway: N(1)-(5-phospho-D-ribosyl)glycinamide from 5-phospho-alpha-D-ribose 1-diphosphate
Step 1 of 2: amidophosphoribosyltransferase (EC 2.4.2.14). Genes: purF (SAMN06265355_113167, A0A239CXV6)
  5-phospho-beta-D-ribosylamine + L-glutamate + diphosphate = 5-phospho-alpha-D-ribose 1-diphosphate + L-glutamine + H2O [RHEA:14905]
Step 2 of 2: phosphoribosylamine--glycine ligase (EC 6.3.4.13). Genes: purD (SAMN06265355_12350, A0A239G793)
  5-phospho-beta-D-ribosylamine + glycine + ATP = N(1)-(5-phospho-beta-D-ribosyl)glycinamide + ADP + phosphate + H(+) [RHEA:17453]

Sub-pathway: N(2)-formyl-N(1)-(5-phospho-D-ribosyl)glycinamide from N(1)-(5-phospho-D-ribosyl)glycinamide (10-formyl THF route)
Step 1 of 1: phosphoribosylglycinamide formyltransferase 1 (EC 2.1.2.2). Genes: purN (SAMN06265355_11284, A0A239C9F0)
  N(1)-(5-phospho-beta-D-ribosyl)glycinamide + (6R)-10-formyltetrahydrofolate = N(2)-formyl-N(1)-(5-phospho-beta-D-ribosyl)glycinamide + (6S)-5,6,7,8-tetrahydrofolate + H(+) [RHEA:15053]

Sub-pathway: 5-amino-1-(5-phospho-D-ribosyl)imidazole from N(2)-formyl-N(1)-(5-phospho-D-ribosyl)glycinamide
Step 1 of 2: phosphoribosylformylglycinamidine synthase (EC 6.3.5.3). Genes: purL (SAMN06265355_113178, A0A239CYD2), purS (SAMN06265355_113181, A0A239CZ30)
  N(2)-formyl-N(1)-(5-phospho-beta-D-ribosyl)glycinamide + L-glutamine + ATP + H2O = 2-formamido-N(1)-(5-O-phospho-beta-D-ribosyl)acetamidine + L-glutamate + ADP + phosphate + H(+) [RHEA:17129]
Step 1 of 2: phosphoribosylformylglycinamidine synthase (EC 6.3.5.3); glutaminase (EC 3.5.1.2). Genes: purQ (SAMN06265355_113179, A0A239CYF2)
  N(2)-formyl-N(1)-(5-phospho-beta-D-ribosyl)glycinamide + L-glutamine + ATP + H2O = 2-formamido-N(1)-(5-O-phospho-beta-D-ribosyl)acetamidine + L-glutamate + ADP + phosphate + H(+) [RHEA:17129]
  L-glutamine + H2O = L-glutamate + NH4(+) [RHEA:15889]
Step 2 of 2: phosphoribosylformylglycinamidine cyclo-ligase (EC 6.3.3.1). Genes: purM (SAMN06265355_113166, A0A239CWT5)
  2-formamido-N(1)-(5-O-phospho-beta-D-ribosyl)acetamidine + ATP = 5-amino-1-(5-phospho-beta-D-ribosyl)imidazole + ADP + phosphate + H(+) [RHEA:23032]

Sub-pathway: 5-amino-1-(5-phospho-D-ribosyl)imidazole-4-carboxylate from 5-amino-1-(5-phospho-D-ribosyl)imidazole (N5-CAIR route)
Step 1 of 2: 5-(carboxyamino)imidazole ribonucleotide synthase (EC 6.3.4.18). Genes: purK (SAMN06265355_1125, A0A239C4A3)
  5-amino-1-(5-phospho-beta-D-ribosyl)imidazole + hydrogencarbonate + ATP = 5-carboxyamino-1-(5-phospho-D-ribosyl)imidazole + ADP + phosphate + 2 H(+) [RHEA:19317]
Step 2 of 2: 5-(carboxyamino)imidazole ribonucleotide mutase (EC 5.4.99.18). Genes: purE (SAMN06265355_1124, A0A239C585)
  5-carboxyamino-1-(5-phospho-D-ribosyl)imidazole + H(+) = 5-amino-1-(5-phospho-D-ribosyl)imidazole-4-carboxylate [RHEA:13193]

Sub-pathway: 5-amino-1-(5-phospho-D-ribosyl)imidazole-4-carboxamide from 5-amino-1-(5-phospho-D-ribosyl)imidazole-4-carboxylate
Step 1 of 2: phosphoribosylaminoimidazolesuccinocarboxamide synthase (EC 6.3.2.6). Genes: purC (SAMN06265355_102250, A0A238VQY0)
  5-amino-1-(5-phospho-D-ribosyl)imidazole-4-carboxylate + L-aspartate + ATP = (2S)-2-[5-amino-1-(5-phospho-beta-D-ribosyl)imidazole-4-carboxamido]succinate + ADP + phosphate + 2 H(+) [RHEA:22628]
Step 2 of 2: adenylosuccinate lyase (EC 4.3.2.2). Genes: SAMN06265355_12352 (A0A239G7E8)
  N(6)-(1,2-dicarboxyethyl)-AMP = fumarate + AMP [RHEA:16853]
  (2S)-2-[5-amino-1-(5-phospho-beta-D-ribosyl)imidazole-4-carboxamido]succinate = 5-amino-1-(5-phospho-beta-D-ribosyl)imidazole-4-carboxamide + fumarate [RHEA:23920]

Sub-pathway: formate from 10-formyl-5,6,7,8-tetrahydrofolate
Step 1 of 1: formyltetrahydrofolate deformylase (EC 3.5.1.10). Genes: purU (SAMN06265355_101659, A0A238UYL1)
  (6R)-10-formyltetrahydrofolate + H2O = (6S)-5,6,7,8-tetrahydrofolate + formate + H(+) [RHEA:19833]
